Organism: Amycolatopsis acidicola. Proteins placed by automatic annotation (unreviewed entries).

Member: molybdopterin molybdotransferase (EC 2.10.1.1). Genes: FPZ12_031645 (A0A5N0UVG2), FPZ12_013285 (A0A5N0VA38)
  adenylyl-molybdopterin + molybdate = Mo-molybdopterin + AMP + H(+) [RHEA:35047]
Member: GTP 3',8-cyclase (EC 4.1.99.22). Genes: moaA (FPZ12_013095, A0A5N0V602)
  GTP + AH2 + S-adenosyl-L-methionine = (8S)-3',8-cyclo-7,8-dihydroguanosine 5'-triphosphate + 5'-deoxyadenosine + L-methionine + A + H(+) [RHEA:49576]
Member: cyclic pyranopterin monophosphate synthase (EC 4.6.1.17). Genes: moaC (FPZ12_013115, A0A5N0VA00)
  (8S)-3',8-cyclo-7,8-dihydroguanosine 5'-triphosphate = cyclic pyranopterin phosphate + diphosphate [RHEA:49580]
Other members. Genes: FPZ12_013110 (A0A5N0V9P5)

Pathway: molybdopterin biosynthesis (cofactor biosynthesis) in Amycolatopsis acidicola.
